A KEGG organism pathway
Organism: Comamonas terrigena (Prokaryotes > Bacteria > Betaproteobacteria > Comamonas)
Derived from the reference map by orthology, which does not show that the pathway is active here.
Only part of this genome's gene assignments is listed here.

[Reactions]
* Acetyl-CoA => Malonyl-CoA. ATP + Acetyl-CoA + HCO3- <=> ADP + Orthophosphate + Malonyl-CoA (R00742, EC 6.4.1.2). Catalysed by acetyl-CoA/propionyl-CoA/long-chain acyl-CoA carboxylase, biotin carboxylase, biotin carboxyl carrier protein: CT3_05650, CT3_22500.
* Malonyl-CoA + Acyl-carrier protein => Malonyl-[acyl-carrier protein]. Malonyl-CoA + Acyl-carrier protein <=> CoA + Malonyl-[acyl-carrier protein] (R01626, EC 2.3.1.39). Catalysed by [acyl-carrier-protein] S-malonyltransferase: fabD (CT3_34200).
* Very-long-chain acyl-CoA => Very-long-chain alpha-carboxyacyl-CoA. ATP + Very-long-chain acyl-CoA + HCO3- <=> ADP + Orthophosphate + Very-long-chain alpha-carboxyacyl-CoA (R13256, EC 6.4.1.-). Catalysed by acetyl-CoA/propionyl-CoA/long-chain acyl-CoA carboxylase, biotin carboxylase, biotin carboxyl carrier protein: CT3_05650, CT3_22500.
* Apo-[acyl-carrier protein] => Acyl-carrier protein. CoA + Apo-[acyl-carrier protein] <=> Adenosine 3',5'-bisphosphate + Acyl-carrier protein (R01625, EC 2.7.8.7). Catalysed by holo-[acyl-carrier protein] synthase: acpS (CT3_34070).

Name of this pathway: Mycolic acid biosynthesis - Comamonas terrigena
KEGG pathway ctez00074
Class: Metabolism > Lipid metabolism
